Glyoxylate cycle in Spelaeicoccus albus

Class: Carbohydrate metabolism. Proteins placed by automatic annotation (unreviewed entries).

Sub-pathway: (S)-malate from isocitrate
Step 2 of 2: malate synthase (EC 2.3.3.9). Genes: BJY26_001669 (A0A7Z0ACP4)
  glyoxylate + acetyl-CoA + H2O = (S)-malate + CoA + H(+) [RHEA:18181]
